AGORA2 Dorea longicatena ERR1204063: Pyrimidine catabolism
Organism: Dorea longicatena ERR1204063
6 reactions and 7 genes.

1. Cytidine Deaminase (CYTD), EC 3.5.4.5
   Cytidine + H2O + H+ -> Ammonium + Uridine  (cytosol)
   Genes: ERR1204063.contigs.RAST.CDS.2541

2. Pyrimidine-Nucleoside Phosphorylase (Uracil) (PYNP2r), EC 2.4.2.2, 2.4.2.3
   phosphate + Uridine <-> alpha-D-Ribose 1-phosphate + uracil  (cytosol)
   Genes: ERR1204063.contigs.RAST.CDS.2536 or ERR1204063.contigs.RAST.CDS.2542

3. DCMP Deaminase (DCMPDA), EC 3.5.4.12
   dCMP + H2O + H+ <-> dUMP + Ammonium  (cytosol)
   Genes: ERR1204063.contigs.RAST.CDS.1488

4. Deoxycytidine Deaminase (DCYTD), EC 3.5.4.5
   Deoxycytidine + H2O + H+ -> Deoxyuridine + Ammonium  (cytosol)
   Genes: ERR1204063.contigs.RAST.CDS.2541

5. DUTP Diphosphatase (DUTPDP), EC 3.6.1.-, 3.6.1.23, 3.6.1.9
   dUTP + H2O -> dUMP + H+ + Diphosphate  (cytosol)
   Genes: ERR1204063.contigs.RAST.CDS.1714 or ERR1204063.contigs.RAST.CDS.368

6. P1,P4-Bis(5-nucleosyl)-tetraphosphate nucleotidohydrolase (UP4GH), EC 3.6.1.17
   H2O + P1,P4-Bis(5-uridyl) tetraphosphate; UppppU <-> 2 H+ + UMP + UTP  (cytosol)
   Genes: ERR1204063.contigs.RAST.CDS.1502